A KEGG organism pathway
Organism: Bordetella flabilis (Prokaryotes > Bacteria > Betaproteobacteria > Bordetella)
Genes are placed on KEGG's reference pathway by orthology. The organism may not use every step.

Reaction sequence 1 (genes listed for only part of it):
Step 1: Tetrahydrofolate <=> 5,10-Methylenetetrahydrofolate. 5,10-Methylenetetrahydrofolate + Glycine + H2O <=> Tetrahydrofolate + L-Serine (R00945, EC 2.1.2.1). Catalysed by glycine hydroxymethyltransferase: glyA (BAU07_22620).
Step 2: 5,10-Methylenetetrahydrofolate <=> 5,10-Methenyltetrahydrofolate. 5,10-Methylenetetrahydrofolate + NADP+ <=> 5,10-Methenyltetrahydrofolate + NADPH (R01220, EC 1.5.1.5). Catalysed by methylenetetrahydrofolate dehydrogenase (NADP+) / methenyltetrahydrofolate cyclohydrolase: BAU07_15510, BAU07_25335.
Step 3: 5,10-Methenyltetrahydrofolate <=> 10-Formyltetrahydrofolate. 5,10-Methenyltetrahydrofolate + H2O <=> 10-Formyltetrahydrofolate + H+ (R01655, EC 3.5.4.9). Catalysed by methylenetetrahydrofolate dehydrogenase (NADP+) / methenyltetrahydrofolate cyclohydrolase: BAU07_15510, BAU07_25335.
Step 4: 10-Formyltetrahydrofolate <=> Tetrahydrofolate. Reaction R00943. No gene is listed for this step.

Reaction sequence 2 (genes listed for only part of it):
Step 1: L-Methionine => S-Adenosyl-L-methionine. Orthophosphate + Diphosphate + S-Adenosyl-L-methionine <=> ATP + L-Methionine + H2O (R00177, EC 2.5.1.6). Catalysed by S-adenosylmethionine synthetase: BAU07_24645.
Step 2: S-Adenosyl-L-methionine => S-Adenosyl-L-homocysteine. S-Adenosyl-L-methionine + DNA cytosine <=> S-Adenosyl-L-homocysteine + 5-Methylcytosine in DNA (R04858, EC 2.1.1.37). Catalysed by DNA (cytosine-5)-methyltransferase 1: BAU07_19040.
Step 3: S-Adenosyl-L-homocysteine => L-Homocysteine. S-Adenosyl-L-homocysteine + H2O <=> Adenosine + L-Homocysteine (R00192, EC 3.13.2.1). Catalysed by adenosylhomocysteinase: BAU07_24605.
Step 4: L-Serine + L-Homocysteine => L-Cystathionine. Reaction R01290. No gene is listed for this step.

Further reactions:
  Betaine aldehyde => Betaine. Betaine aldehyde + NAD+ + H2O <=> Betaine + NADH + 2 H+ (R02565, EC 1.2.1.8). Catalysed by betaine-aldehyde dehydrogenase: BAU07_06740, BAU07_17260.
  Betaine aldehyde => Betaine. Betaine aldehyde + NADP+ + H2O <=> Betaine + NADPH + 2 H+ (R02566, EC 1.2.1.8). Catalysed by betaine-aldehyde dehydrogenase: BAU07_06740, BAU07_17260.
  5-Methyltetrahydrofolate <=> Tetrahydrofolate. 5-Methyltetrahydrofolate + L-Homocysteine <=> Tetrahydrofolate + L-Methionine (R00946, EC 2.1.1.13). Catalysed by 5-methyltetrahydrofolate--homocysteine methyltransferase: BAU07_23575.
  Tetrahydrofolate <=> 5,10-Methylenetetrahydrofolate. [Protein]-S8-aminomethyldihydrolipoyllysine + Tetrahydrofolate <=> Dihydrolipoylprotein + 5,10-Methylenetetrahydrofolate + Ammonia (R04125, EC 2.1.2.10). Catalysed by glycine cleavage system T protein (aminomethyltransferase): gcvT (BAU07_02640).
  5,10-Methylenetetrahydrofolate <=> Dihydrofolate. dUMP + 5,10-Methylenetetrahydrofolate <=> Dihydrofolate + dTMP (R02101, EC 2.1.1.45). Catalysed by thymidylate synthase: BAU07_02680.
  Dihydrofolate <=> Tetrahydrofolate. Tetrahydrofolate + NAD+ <=> Dihydrofolate + NADH + H+ (R00936, EC 1.5.1.3). Catalysed by dihydrofolate reductase: BAU07_02675.
  Dihydrofolate <=> Tetrahydrofolate. Tetrahydrofolate + NADP+ <=> Dihydrofolate + NADPH + H+ (R00939, EC 1.5.1.3). Catalysed by dihydrofolate reductase: BAU07_02675.
  5,10-Methylenetetrahydrofolate => 5-Methyltetrahydrofolate. 5-Methyltetrahydrofolate + NAD+ <=> 5,10-Methylenetetrahydrofolate + NADH + H+ (R07168, EC 1.5.1.54). Catalysed by methylenetetrahydrofolate reductase (NADH): BAU07_24595.
  5,10-Methenyltetrahydrofolate => Folinic acid. Folinic acid <=> 5,10-Methenyltetrahydrofolate + H2O (R02300, EC 2.1.2.10). Catalysed by glycine cleavage system T protein (aminomethyltransferase): gcvT.
  Folinic acid => 5,10-Methenyltetrahydrofolate. ATP + Folinic acid + H+ <=> ADP + Orthophosphate + 5,10-Methenyltetrahydrofolate (R02301, EC 6.3.3.2). Catalysed by 5-formyltetrahydrofolate cyclo-ligase: BAU07_24565.
  5,10-Methenyltetrahydrofolate => Tetrahydrofolate. 5'-Phosphoribosylglycinamide + 5,10-Methenyltetrahydrofolate + H2O <=> 5'-Phosphoribosyl-N-formylglycinamide + Tetrahydrofolate (R04326, EC 2.1.2.2). Catalysed by phosphoribosylglycinamide formyltransferase 1: BAU07_10015.
  10-Formyltetrahydrofolate => Tetrahydrofolate. 10-Formyltetrahydrofolate + H2O <=> Formate + Tetrahydrofolate (R00944, EC 3.5.1.10). Catalysed by formyltetrahydrofolate deformylase: BAU07_21135, BAU07_25340.
  10-Formyltetrahydrofolate <=> Tetrahydrofolate. 10-Formyltetrahydrofolate + 5'-Phosphoribosylglycinamide <=> Tetrahydrofolate + 5'-Phosphoribosyl-N-formylglycinamide (R04325, EC 2.1.2.2). Catalysed by phosphoribosylglycinamide formyltransferase 1: BAU07_10015.
  10-Formyltetrahydrofolate <=> Tetrahydrofolate. 10-Formyltetrahydrofolate + 1-(5'-Phosphoribosyl)-5-amino-4-imidazolecarboxamide <=> Tetrahydrofolate + 1-(5'-Phosphoribosyl)-5-formamido-4-imidazolecarboxamide (R04560, EC 2.1.2.3). Catalysed by phosphoribosylaminoimidazolecarboxamide formyltransferase / IMP cyclohydrolase: BAU07_20940.
  Folate => Tetrahydrofolate. Tetrahydrofolate + 2 NAD+ <=> Folate + 2 NADH + 2 H+ (R00937, EC 1.5.1.3). Catalysed by dihydrofolate reductase: BAU07_02675.
  Folate => Tetrahydrofolate. Tetrahydrofolate + 2 NADP+ <=> Folate + 2 NADPH + 2 H+ (R00940, EC 1.5.1.3). Catalysed by dihydrofolate reductase: BAU07_02675.
  Folate <=> Dihydrofolate. Dihydrofolate + NAD+ <=> Folate + NADH + H+ (R02235, EC 1.5.1.3). Catalysed by dihydrofolate reductase: BAU07_02675.
  Folate <=> Dihydrofolate. Dihydrofolate + NADP+ <=> Folate + NADPH + H+ (R02236, EC 1.5.1.3). Catalysed by dihydrofolate reductase: BAU07_02675.

Other genes on the map:
  BAU07_02650: glycine dehydrogenase (aminomethyl-transferring) [K00281; EC 1.4.4.2]
  BAU07_08005: dihydrolipoyl dehydrogenase [K00382; EC 1.8.1.4]
  BAU07_15485: dihydrolipoyl dehydrogenase [K00382; EC 1.8.1.4]
  BAU07_15530: dihydrolipoyl dehydrogenase [K00382; EC 1.8.1.4]
  BAU07_02645: glycine cleavage system protein H [K02437]

This pathway is One carbon pool by folate - Bordetella flabilis.
KEGG pathway bfz00670
Class: Metabolism > Metabolism of cofactors and vitamins

Modules complete in this genome:
  Glycine cleavage system (M00621)
